Pathway: Thiamine metabolism - Macrococcus bovicus
KEGG pathway mboc00730
Organism: Macrococcus bovicus (Prokaryotes > Bacteria > Bacilli > Macrococcus)
Genes are placed on KEGG's reference pathway by orthology. The organism may not use every step.
Only part of this genome's gene assignments is listed here.
Class: Metabolism > Metabolism of cofactors and vitamins

Thiamine salvage pathway, HMP/HET => TMP (module M00899, complete in this genome)
(1) 5-(2-Hydroxyethyl)-4-methylthiazole => 4-Methyl-5-(2-phosphooxyethyl)thiazole. ATP + 5-(2-Hydroxyethyl)-4-methylthiazole <=> ADP + 4-Methyl-5-(2-phosphooxyethyl)thiazole (R04448, EC 2.7.1.50). Catalysed by hydroxyethylthiazole kinase: thiM (QSV55_10045).
(2) New starting compound: 4-Amino-5-hydroxymethyl-2-methylpyrimidine => 4-Amino-2-methyl-5-(phosphooxymethyl)pyrimidine. ATP + 4-Amino-5-hydroxymethyl-2-methylpyrimidine <=> ADP + 4-Amino-2-methyl-5-(phosphooxymethyl)pyrimidine (R03471, EC 2.7.1.49). Catalysed by hydroxymethylpyrimidine/phosphomethylpyrimidine kinase: thiD (QSV55_10050).
(3) 4-Amino-2-methyl-5-(phosphooxymethyl)pyrimidine => 4-Amino-5-hydroxymethyl-2-methylpyrimidine diphosphate. ATP + 4-Amino-2-methyl-5-(phosphooxymethyl)pyrimidine <=> ADP + 4-Amino-5-hydroxymethyl-2-methylpyrimidine diphosphate (R04509, EC 2.7.4.7). Catalysed by hydroxymethylpyrimidine/phosphomethylpyrimidine kinase: thiD.
(4) 4-Amino-5-hydroxymethyl-2-methylpyrimidine diphosphate + 4-Methyl-5-(2-phosphooxyethyl)thiazole => Thiamin monophosphate. 4-Amino-5-hydroxymethyl-2-methylpyrimidine diphosphate + 4-Methyl-5-(2-phosphooxyethyl)thiazole <=> Diphosphate + Thiamin monophosphate (R03223, EC 2.5.1.3). Catalysed by thiamine-phosphate pyrophosphorylase: thiE (QSV55_10040).

Further reactions
- Adenylyl-[sulfur-carrier protein] => Thiocarboxy-[sulfur-carrier protein]. [Enzyme]-S-sulfanylcysteine + Adenylyl-[sulfur-carrier protein] + Reduced acceptor <=> AMP + Thiocarboxy-[sulfur-carrier protein] + [Enzyme]-cysteine + Acceptor (R07461, EC 2.8.1.4). Catalysed by tRNA uracil 4-sulfurtransferase: thiI (QSV55_07825).
- 4-Amino-5-hydroxymethyl-2-methylpyrimidine diphosphate + 2-(2-Carboxy-4-methylthiazol-5-yl)ethyl phosphate => Thiamin monophosphate. 4-Amino-5-hydroxymethyl-2-methylpyrimidine diphosphate + 2-(2-Carboxy-4-methylthiazol-5-yl)ethyl phosphate <=> Thiamin monophosphate + Diphosphate + CO2 (R10712, EC 2.5.1.3). Catalysed by thiamine-phosphate pyrophosphorylase: thiE.
- Thiamin monophosphate => Thiamine. Thiamin monophosphate + H2O <=> Thiamine + Orthophosphate (R02135, EC 3.1.3.100). Catalysed by ribosome biogenesis GTPase / thiamine phosphate phosphatase: rsgA (QSV55_04810).
- Thiamine => Thiamin diphosphate. ATP + Thiamine <=> AMP + Thiamin diphosphate (R00619, EC 2.7.6.2). Catalysed by thiamine pyrophosphokinase: QSV55_04820.
- Thiamin diphosphate => Thiamin monophosphate. Thiamin diphosphate + H2O <=> Thiamin monophosphate + Orthophosphate (R00615, EC 3.6.1.-). Catalysed by ribosome biogenesis GTPase / thiamine phosphate phosphatase: rsgA.
- Thiamin diphosphate => Thiamin triphosphate. Thiamin diphosphate + ADP <=> Thiamin triphosphate + AMP (R11319, EC 2.7.4.3). Catalysed by adenylate kinase: QSV55_01550.
- Thiamine => 4-Amino-5-hydroxymethyl-2-methylpyrimidine + 5-(2-Hydroxyethyl)-4-methylthiazole. Thiamine + H2O <=> 4-Amino-5-hydroxymethyl-2-methylpyrimidine + 5-(2-Hydroxyethyl)-4-methylthiazole + H+ (R02133, EC 3.5.99.2). Catalysed by thiaminase (transcriptional activator TenA): tenA (QSV55_10055).
- 4-Amino-5-aminomethyl-2-methylpyrimidine => 4-Amino-5-hydroxymethyl-2-methylpyrimidine. 4-Amino-5-aminomethyl-2-methylpyrimidine + H2O <=> 4-Amino-5-hydroxymethyl-2-methylpyrimidine + Ammonia (R09993, EC 3.5.99.2). Catalysed by thiaminase (transcriptional activator TenA): tenA.
- D-Glyceraldehyde 3-phosphate + Pyruvate => 1-Deoxy-D-xylulose 5-phosphate. Pyruvate + D-Glyceraldehyde 3-phosphate <=> 1-Deoxy-D-xylulose 5-phosphate + CO2 (R05636, EC 2.2.1.7). Catalysed by 1-deoxy-D-xylulose-5-phosphate synthase: dxs (QSV55_06335).

Modules complete in this genome
- Thiamine salvage pathway, HMP/HET => TMP (M00899)
